Path2Models BMID000000142047: Zeatin biosynthesis
Organism: Candida albicans (strain SC5314 / ATCC MYA-2876)
1 reaction and 2 genes.
The model assigns no subsystems; reactions are grouped by the KEGG pathway of their KEGG reaction, so a group may be only a fragment of its pathway. Arrows are two-way because the pipeline did not curate directions.

reaction | equation | compartment | EC | gene rule | PMID
MNXR59223_i: delta2-isopentenyl-diphosphate:tRNA isopentenyltransferase | Dimethylallyl diphosphate + polynucleotide <=> diphosphate(3-) + tRNA containing 6-isopentenyladenosine | intracellular | 2.5.1.75, 2.5.1.8 | CaO19_12264 or CaO19_4801 | -

Genes: CaO19_12264, CaO19_4801